Organism: Anoplopoma fimbria. Proteins placed by automatic annotation (unreviewed entries).

Sub-pathway: coproporphyrinogen-III from 5-aminolevulinate
Step 3 of 4: uroporphyrinogen-III synthase (EC 4.2.1.75). Genes: HEM4 (C3KHV5)
  hydroxymethylbilane = uroporphyrinogen III + H2O [RHEA:18965]

Pathway: protoporphyrin-IX biosynthesis (porphyrin-containing compound metabolism) in Anoplopoma fimbria.
